EMBL GEMs Pelodictyon phaeoclathratiforme BU 1: Transport, Inner Membrane
Organism: Pelodictyon phaeoclathratiforme BU 1
82 reactions and 32 genes.
The model file names no subsystems; reactions are grouped by the subsystem or pathway that their identifiers have in BiGG, VMH, KEGG or MetaCyc, so a group may be only a fragment of its pathway.

1. 1,2 diacylglycerol transport via flipping (periplasm to cytoplasm, n-C16:0) (12DGR160tipp)
   1,2-Diacyl-sn-glycerol (dihexadecanoyl, n-C16:0) [periplasm] → 1,2-Diacyl-sn-glycerol (dihexadecanoyl, n-C16:0) [cytosol]

2. 1,2 diacylglycerol transport via flipping (periplasm to cytoplasm, n-C16:1) (12DGR161tipp)
   1,2-Diacyl-sn-glycerol (dihexadec-9-enoyl, n-C16:1) [periplasm] → 1,2-Diacyl-sn-glycerol (dihexadec-9-enoyl, n-C16:1) [cytosol]

3. 1,2 diacylglycerol transport via flipping (periplasm to cytoplasm, n-C18:0) (12DGR180tipp)
   1,2-Diacyl-sn-glycerol (dioctadecanoyl, n-C18:0) [periplasm] → 1,2-Diacyl-sn-glycerol (dioctadecanoyl, n-C18:0) [cytosol]

4. 1,2 diacylglycerol transport via flipping (periplasm to cytoplasm, n-C18:1) (12DGR181tipp)
   1,2-Diacyl-sn-glycerol (dioctadec-11-enoyl, n-C18:1) [periplasm] → 1,2-Diacyl-sn-glycerol (dioctadec-11-enoyl, n-C18:1) [cytosol]

5. 2-Acyl-sn-glycero-3-phosphoethanolamine (n-C14:1) transporter via facilitated diffusion (periplasm) (2AGPE141tipp)
   2-Acyl-sn-glycero-3-phosphoethanolamine (n-C14:1) [periplasm] → 2-Acyl-sn-glycero-3-phosphoethanolamine (n-C14:1) [cytosol]

6. 2-Acyl-sn-glycero-3-phosphoethanolamine (n-C18:0) transporter via facilitated diffusion (periplasm) (2AGPE180tipp)
   2-Acyl-sn-glycero-3-phosphoethanolamine (n-C18:0) [periplasm] → 2-Acyl-sn-glycero-3-phosphoethanolamine (n-C18:0) [cytosol]

7. 2-Acyl-sn-glycero-3-phosphoethanolamine (n-C18:1) transporter via facilitated diffusion (periplasm) (2AGPE181tipp)
   2-Acyl-sn-glycero-3-phosphoethanolamine (n-C18:1) [periplasm] → 2-Acyl-sn-glycero-3-phosphoethanolamine (n-C18:1) [cytosol]

8. 2-Acyl-sn-glycero-3-phosphoglycerol (n-C16:1) transporter via facilitated diffusion (periplasm) (2AGPG161tipp)
   2-Acyl-sn-glycero-3-phosphoglycerol (n-C16:1) [periplasm] → 2-Acyl-sn-glycero-3-phosphoglycerol (n-C16:1) [cytosol]

9. 2-Acyl-sn-glycero-3-phosphoglycerol (n-C18:0) transporter via facilitated diffusion (periplasm) (2AGPG180tipp)
   2-Acyl-sn-glycero-3-phosphoglycerol (n-C18:0) [periplasm] → 2-Acyl-sn-glycero-3-phosphoglycerol (n-C18:0) [cytosol]

10. 2-Acyl-sn-glycero-3-phosphoglycerol (n-C18:1) transporter via facilitated diffusion (periplasm) (2AGPG181tipp)
   2-Acyl-sn-glycero-3-phosphoglycerol (n-C18:1) [periplasm] → 2-Acyl-sn-glycero-3-phosphoglycerol (n-C18:1) [cytosol]

11. 3OXOADPt LPAREN pp RPAREN (3OXOADPt_pp)
   H+ [periplasm] + 3-Oxoadipate [periplasm] ⇌ H+ [cytosol] + 3-Oxoadipate [cytosol]

12. 2-oxoglutarate reversible transport via symport (periplasm) (AKGt2rpp)
   2-Oxoglutarate [periplasm] + H+ [periplasm] ⇌ 2-Oxoglutarate [cytosol] + H+ [cytosol]
   Genes: WP_012508747.1

13. D-alanyl-D-alanine (DalaDala) transport via ABC system (periplasm) (ALAALAabcpp)
   ATP [cytosol] + H2O [cytosol] + D-Alanyl-D-alanine [periplasm] → ADP [cytosol] + D-Alanyl-D-alanine [cytosol] + H+ [cytosol] + Phosphate [cytosol]

14. Arsenite transporter via sodium antiport (periplasm) (ASO3t4pp)
   Arsenite [cytosol] + Sodium [periplasm] → Sodium [cytosol] + Arsenite [periplasm]
   Genes: WP_012509473.1

15. CO2 transporter via diffusion (periplasm) (CO2tpp)
   CO2 [periplasm] ⇌ CO2 [cytosol]
   Genes: none (spontaneous)

16. L-carnitine outward transport (H+ antiport) (CRNt2rpp)
   L-Carnitine [periplasm] + H+ [periplasm] ⇌ L-Carnitine [cytosol] + H+ [cytosol]
   Genes: WP_012508747.1

17. Ethanol reversible transport via diffusion (periplasm) (ETOHtrpp)
   Ethanol [periplasm] ⇌ Ethanol [cytosol]
   Genes: none (spontaneous)

18. Formaldehyde transport via diffusion (periplasm) (FALDtpp)
   Formaldehyde [periplasm] ⇌ Formaldehyde [cytosol]
   Genes: none (spontaneous)

19. Iron (II) transport via ABC system (GTP) (periplasm) (FE2Gabcpp)
   GTP [cytosol] + H2O [cytosol] + Fe2+ [periplasm] → Fe2+ [cytosol] + GDP [cytosol] + H+ [cytosol] + Phosphate [cytosol]
   Genes: WP_012507271.1

20. Iron (III) transport via ABC system (GTP) (periplasm) (FE3Gabcpp)
   GTP [cytosol] + H2O [cytosol] + Fe3+ [periplasm] → Fe3+ [cytosol] + GDP [cytosol] + H+ [cytosol] + Phosphate [cytosol]
   Genes: WP_012507271.1

21. Enterochelin transport2 via ABC system periplasm (FEENTER2tpp)
   ATP [cytosol] + Enterochelin [cytosol] + H2O [cytosol] → ADP [cytosol] + H+ [cytosol] + Phosphate [cytosol] + Enterochelin [periplasm]
   Genes: WP_012507203.1

22. Sn-glycerol-3-phosphoglycerol transport via ABC system (periplasm) (G3PGabcpp)
   ATP [cytosol] + H2O [cytosol] + Glycerophosphoglycerol [periplasm] → ADP [cytosol] + Glycerophosphoglycerol [cytosol] + H+ [cytosol] + Phosphate [cytosol]

23. Glycerol transport via channel (periplasm) (GLYCtpp)
   Glycerol [cytosol] ⇌ Glycerol [periplasm]
   Genes: none (spontaneous)

24. Guanine transport in via proton symport (periplasm) (GUAt2pp)
   Guanine [periplasm] + H+ [periplasm] → Guanine [cytosol] + H+ [cytosol]
   Genes: WP_041526708.1

25. H2O transport via diffusion (periplasm) (H2Otpp)
   H2O [periplasm] ⇌ H2O [cytosol]
   Genes: none (spontaneous)

26. Hydrogen transport diffusion (periplasm) (H2tpp)
   H2 [periplasm] ⇌ H2 [cytosol]
   Genes: none (spontaneous)

27. Hexanoate transport via proton symport, reversible (periplasm) (HEXt2rpp)
   H+ [periplasm] + Hexanoate (n-C6:0) [periplasm] ⇌ H+ [cytosol] + Hexanoate (n-C6:0) [cytosol]

28. Hypoxanthine transport in via proton symport (periplasm) (HXANt2pp)
   H+ [periplasm] + Hypoxanthine [periplasm] → H+ [cytosol] + Hypoxanthine [cytosol]
   Genes: WP_041526708.1

29. L-isoleucine transport via ABC system (periplasm) (ILEabcpp)
   ATP [cytosol] + H2O [cytosol] + L-Isoleucine [periplasm] → ADP [cytosol] + H+ [cytosol] + L-Isoleucine [cytosol] + Phosphate [cytosol]
   Genes: (WP_012507298.1 and WP_012507300.1 and WP_012507301.1 and WP_012508542.1 and WP_012508706.1) or (WP_012507298.1 and WP_012508542.1 and WP_012508545.1 and WP_012508706.1 and WP_012508707.1)

30. Na+/myo-inositol symporter (periplasm) (INOSTt4pp)
   Myo-Inositol [periplasm] + Sodium [periplasm] → Myo-Inositol [cytosol] + Sodium [cytosol]
   Genes: WP_012509383.1

31. KDO(2)-lipid IV A transport via ABC system (periplasm) (K2L4Aabcpp)
   ATP [cytosol] + H2O [cytosol] + KDO(2)-lipid IV(A) [cytosol] → ADP [cytosol] + H+ [cytosol] + Phosphate [cytosol] + KDO(2)-lipid IV(A) [periplasm]
   Genes: WP_012507206.1

32. L-alanyl-L-glutamate transport in via proton symport (periplasm) (LALALGLUtpp)
   L-alanine-L-glutamate [periplasm] + H+ [periplasm] → L-alanine-L-glutamate [cytosol] + H+ [cytosol]

33. L-leucine transport via ABC system (periplasm) (LEUabcpp)
   ATP [cytosol] + H2O [cytosol] + L-Leucine [periplasm] → ADP [cytosol] + H+ [cytosol] + L-Leucine [cytosol] + Phosphate [cytosol]
   Genes: (WP_012507298.1 and WP_012508542.1 and WP_012508706.1 and WP_012508707.1) or (WP_012507298.1 and WP_012507300.1 and WP_012507301.1 and WP_012508542.1 and WP_012508706.1) or (WP_012507298.1 and WP_012508542.1 and WP_012508545.1 and WP_012508706.1 and WP_012508707.1)

34. L-lysine transport out via proton antiport (cytoplasm to periplasm) (LYSt3pp)
   L-Lysine [cytosol] + H+ [periplasm] → H+ [cytosol] + L-Lysine [periplasm]
   Genes: WP_012507914.1

35. Melibiose transport in via antiport (periplasm) (MELIBt3ipp)
   Melibiose [cytosol] + H+ [periplasm] → H+ [cytosol] + Melibiose [periplasm]

36. Methanol reversible transport via diffusion (periplasm) (MEOHtrpp)
   Methanol [periplasm] ⇌ Methanol [cytosol]
   Genes: none (spontaneous)

37. Manganese (Mn+2) transport in via proton symport (periplasm) (MNt2pp)
   H+ [periplasm] + Mn2+ [periplasm] → H+ [cytosol] + Mn2+ [cytosol]
   Genes: WP_012508602.1

38. Ammonium transport out via K+ antiport (periplasm) (NH4t4pp)
   Potassium [cytosol] + Ammonium [periplasm] → Ammonium [cytosol] + Potassium [periplasm]
   Genes: WP_012506940.1

39. Nitrate transport in via proton symport (periplasm) (NO3t2pp)
   H+ [periplasm] + Nitrate [periplasm] → H+ [cytosol] + Nitrate [cytosol]

40. Oxalate:Formate antiporter (periplasm) (OXFOt4pp)
   Formate [cytosol] + Oxalate [periplasm] ⇌ Oxalate [cytosol] + Formate [periplasm]

41. Phosphatidate transport via ABC system (n-C16:1, periplasm) (PA161abcpp)
   ATP [cytosol] + H2O [cytosol] + 1,2-dihexadec-9-enoyl-sn-glycerol 3-phosphate [cytosol] → ADP [cytosol] + H+ [cytosol] + Phosphate [cytosol] + 1,2-dihexadec-9-enoyl-sn-glycerol 3-phosphate [periplasm]
   Genes: WP_012507206.1

42. Phosphatidylethanolamine transport via ABC system (n-C12:0, periplasm) (PE120abcpp)
   ATP [cytosol] + H2O [cytosol] + Phosphatidylethanolamine (didodecanoyl, n-C12:0) [cytosol] → ADP [cytosol] + H+ [cytosol] + Phosphate [cytosol] + Phosphatidylethanolamine (didodecanoyl, n-C12:0) [periplasm]
   Genes: WP_012507206.1 or WP_012507243.1

43. Phosphatidylethanolamine transport via ABC system (n-C14:0, periplasm) (PE140abcpp)
   ATP [cytosol] + H2O [cytosol] + Phosphatidylethanolamine (ditetradecanoyl, n-C14:0) [cytosol] → ADP [cytosol] + H+ [cytosol] + Phosphate [cytosol] + Phosphatidylethanolamine (ditetradecanoyl, n-C14:0) [periplasm]
   Genes: WP_012507206.1

44. Phosphatidylethanolamine transport via ABC system (n-C14:1, periplasm) (PE141abcpp)
   ATP [cytosol] + H2O [cytosol] + Phosphatidylethanolamine (ditetradec-7-enoyl, n-C14:1) [cytosol] → ADP [cytosol] + H+ [cytosol] + Phosphate [cytosol] + Phosphatidylethanolamine (ditetradec-7-enoyl, n-C14:1) [periplasm]
   Genes: WP_012507206.1

45. Phosphatidylethanolamine transport via ABC system (n-C16:0, periplasm) (PE160abcpp)
   ATP [cytosol] + H2O [cytosol] + Phosphatidylethanolamine (dihexadecanoyl, n-C16:0) [cytosol] → ADP [cytosol] + H+ [cytosol] + Phosphate [cytosol] + Phosphatidylethanolamine (dihexadecanoyl, n-C16:0) [periplasm]
   Genes: WP_012507206.1 or WP_012507243.1

46. Phosphatidylethanolamine transport via ABC system (n-C16:1, periplasm) (PE161abcpp)
   ATP [cytosol] + H2O [cytosol] + Phosphatidylethanolamine (dihexadec-9enoyl, n-C16:1) [cytosol] → ADP [cytosol] + H+ [cytosol] + Phosphate [cytosol] + Phosphatidylethanolamine (dihexadec-9enoyl, n-C16:1) [periplasm]
   Genes: WP_012507206.1 or WP_012507243.1

47. Phosphatidylethanolamine transport via ABC system (n-C18:0, periplasm) (PE180abcpp)
   ATP [cytosol] + H2O [cytosol] + Phosphatidylethanolamine (dioctadecanoyl, n-C18:0) [cytosol] → ADP [cytosol] + H+ [cytosol] + Phosphate [cytosol] + Phosphatidylethanolamine (dioctadecanoyl, n-C18:0) [periplasm]
   Genes: WP_012507206.1 or WP_012507243.1

48. Phosphatidylethanolamine transport via ABC system (n-C18:1, periplasm) (PE181abcpp)
   ATP [cytosol] + H2O [cytosol] + Phosphatidylethanolamine (dioctadec-11-enoyl, n-C18:1) [cytosol] → ADP [cytosol] + H+ [cytosol] + Phosphate [cytosol] + Phosphatidylethanolamine (dioctadec-11-enoyl, n-C18:1) [periplasm]
   Genes: WP_012507206.1 or WP_012507243.1

49. Phosphatidylglycerol transport via ABC system (n-C12:0, periplasm) (PG120abcpp)
   ATP [cytosol] + H2O [cytosol] + Phosphatidylglycerol (didodecanoyl, n-C12:0) [cytosol] → ADP [cytosol] + H+ [cytosol] + Phosphate [cytosol] + Phosphatidylglycerol (didodecanoyl, n-C12:0) [periplasm]
   Genes: WP_012507206.1

50. Phosphatidylglycerol transport via ABC system (n-C14:0, periplasm) (PG140abcpp)
   ATP [cytosol] + H2O [cytosol] + Phosphatidylglycerol (ditetradecanoyl, n-C14:0) [cytosol] → ADP [cytosol] + H+ [cytosol] + Phosphate [cytosol] + Phosphatidylglycerol (ditetradecanoyl, n-C14:0) [periplasm]
   Genes: WP_012507206.1

51. Phosphatidylglycerol transport via ABC system (n-C14:1, periplasm) (PG141abcpp)
   ATP [cytosol] + H2O [cytosol] + Phosphatidylglycerol (ditetradec-7-enoyl, n-C14:1) [cytosol] → ADP [cytosol] + H+ [cytosol] + Phosphate [cytosol] + Phosphatidylglycerol (ditetradec-7-enoyl, n-C14:1) [periplasm]
   Genes: WP_012507206.1

52. Phosphatidylglycerol transport via ABC system (n-C16:0, periplasm) (PG160abcpp)
   ATP [cytosol] + H2O [cytosol] + Phosphatidylglycerol (dihexadecanoyl, n-C16:0) [cytosol] → ADP [cytosol] + H+ [cytosol] + Phosphate [cytosol] + Phosphatidylglycerol (dihexadecanoyl, n-C16:0) [periplasm]
   Genes: WP_012507206.1

53. Phosphatidylglycerol transport via ABC system (n-C16:1, periplasm) (PG161abcpp)
   ATP [cytosol] + H2O [cytosol] + Phosphatidylglycerol (dihexadec-9-enoyl, n-C16:1) [cytosol] → ADP [cytosol] + H+ [cytosol] + Phosphate [cytosol] + Phosphatidylglycerol (dihexadec-9-enoyl, n-C16:1) [periplasm]
   Genes: WP_012507206.1

54. Phosphatidylglycerol transport via ABC system (n-C18:0, periplasm) (PG180abcpp)
   ATP [cytosol] + H2O [cytosol] + Phosphatidylglycerol (dioctadecanoyl, n-C18:0) [cytosol] → ADP [cytosol] + H+ [cytosol] + Phosphate [cytosol] + Phosphatidylglycerol (dioctadecanoyl, n-C18:0) [periplasm]
   Genes: WP_012507206.1

55. Phosphatidylglycerol transport via ABC system (n-C18:1, periplasm) (PG181abcpp)
   ATP [cytosol] + H2O [cytosol] + Phosphatidylglycerol (dioctadec-11-enoyl, n-C18:1) [cytosol] → ADP [cytosol] + H+ [cytosol] + Phosphate [cytosol] + Phosphatidylglycerol (dioctadec-11-enoyl, n-C18:1) [periplasm]
   Genes: WP_012507206.1

56. Phosphatidylglycerophosphate transport via ABC system (n-C12:0, periplasm) (PGP120abcpp)
   ATP [cytosol] + H2O [cytosol] + Phosphatidylglycerophosphate (didodecanoyl, n-C12:0) [cytosol] → ADP [cytosol] + H+ [cytosol] + Phosphate [cytosol] + Phosphatidylglycerophosphate (didodecanoyl, n-C12:0) [periplasm]
   Genes: WP_012507206.1 or WP_012507243.1

57. Phosphatidylglycerophosphate transport via ABC system (n-C14:0, periplasm) (PGP140abcpp)
   ATP [cytosol] + H2O [cytosol] + Phosphatidylglycerophosphate (ditetradecanoyl, n-C14:0) [cytosol] → ADP [cytosol] + H+ [cytosol] + Phosphate [cytosol] + Phosphatidylglycerophosphate (ditetradecanoyl, n-C14:0) [periplasm]
   Genes: WP_012507206.1

58. Phosphatidylglycerophosphate transport via ABC system (n-C14:1, periplasm) (PGP141abcpp)
   ATP [cytosol] + H2O [cytosol] + Phosphatidylglycerophosphate (ditetradec-7-enoyl, n-C14:1) [cytosol] → ADP [cytosol] + H+ [cytosol] + Phosphate [cytosol] + Phosphatidylglycerophosphate (ditetradec-7-enoyl, n-C14:1) [periplasm]
   Genes: WP_012507206.1

59. Phosphatidylglycerophosphate transport via ABC system (n-C16:0, periplasm) (PGP160abcpp)
   ATP [cytosol] + H2O [cytosol] + Phosphatidylglycerophosphate (dihexadecanoyl, n-C16:0) [cytosol] → ADP [cytosol] + H+ [cytosol] + Phosphate [cytosol] + Phosphatidylglycerophosphate (dihexadecanoyl, n-C16:0) [periplasm]
   Genes: WP_012507206.1 or WP_012507243.1

60. Phosphatidylglycerophosphate transport via ABC system (n-C16:1, periplasm) (PGP161abcpp)
   ATP [cytosol] + H2O [cytosol] + Phosphatidylglycerophosphate (dihexadec-9-enoyl, n-C16:1) [cytosol] → ADP [cytosol] + H+ [cytosol] + Phosphate [cytosol] + Phosphatidylglycerophosphate (dihexadec-9-enoyl, n-C16:1) [periplasm]
   Genes: WP_012507206.1 or WP_012507243.1

61. Phosphatidylglycerophosphate transport via ABC system (n-C18:0, periplasm) (PGP180abcpp)
   ATP [cytosol] + H2O [cytosol] + Phosphatidylglycerophosphate (dioctadecanoyl, n-C18:0) [cytosol] → ADP [cytosol] + H+ [cytosol] + Phosphate [cytosol] + Phosphatidylglycerophosphate (dioctadecanoyl, n-C18:0) [periplasm]
   Genes: WP_012507206.1 or WP_012507243.1

62. Phosphatidylglycerophosphate transport via ABC system (n-C18:1, periplasm) (PGP181abcpp)
   ATP [cytosol] + H2O [cytosol] + Phosphatidylglycerophosphate (dioctadec-11-enoyl, n-C18:1) [cytosol] → ADP [cytosol] + H+ [cytosol] + Phosphate [cytosol] + Phosphatidylglycerophosphate (dioctadec-11-enoyl, n-C18:1) [periplasm]
   Genes: WP_012507206.1 or WP_012507243.1

63. Protoheme transport via ABC system (periplasm) (PHEMEabcpp), EC 3.6.3.41
   ATP [cytosol] + H2O [cytosol] + Protoheme [cytosol] → ADP [cytosol] + H+ [cytosol] + Phosphate [cytosol] + Protoheme [periplasm]
   Genes: WP_012506870.1 and WP_012507052.1 and WP_012508475.1

64. Phosphate transport in via three Na+ symporter (periplasm) (PIt7ipp)
   3 Sodium [periplasm] + Phosphate [periplasm] → 3 Sodium [cytosol] + Phosphate [cytosol]
   Genes: WP_012507994.1

65. Na+/Propionate symporter (periplasm) (PPAt4pp)
   Sodium [periplasm] + Propionate (n-C3:0) [periplasm] → Sodium [cytosol] + Propionate (n-C3:0) [cytosol]
   Genes: WP_012508263.1

66. L-Prolinylglycine (Pro-Gly) transport via ABC system (periplasm) (PROGLYabcpp)
   ATP [cytosol] + H2O [cytosol] + L-Prolinylglycine [periplasm] → ADP [cytosol] + H+ [cytosol] + Phosphate [cytosol] + L-Prolinylglycine [cytosol]

67. L-proline reversible transport via proton symport (periplasm) (PROt2rpp)
   H+ [periplasm] + L-Proline [periplasm] ⇌ H+ [cytosol] + L-Proline [cytosol]
   Genes: WP_012508747.1

68. Na+/Proline-L symporter (periplasm) (PROt4pp)
   Sodium [periplasm] + L-Proline [periplasm] → Sodium [cytosol] + L-Proline [cytosol]
   Genes: WP_012508263.1

69. Putrescine transport via ABC system (periplasm) (PTRCabcpp), EC 3.6.3.31
   ATP [cytosol] + H2O [cytosol] + Putrescine [periplasm] → ADP [cytosol] + H+ [cytosol] + Phosphate [cytosol] + Putrescine [cytosol]
   Genes: WP_012508687.1

70. D-ribose transport via ABC system (periplasm) (RIBabcpp), EC 3.6.3.17
   ATP [cytosol] + H2O [cytosol] + D-Ribose [periplasm] → ADP [cytosol] + H+ [cytosol] + Phosphate [cytosol] + D-Ribose [cytosol]
   Genes: WP_012507423.1

71. Salmochelin S4 transport via ABC system periplasm (SALCHS4abcpp)
   ATP [cytosol] + H2O [cytosol] + Salmochelin-S4 [cytosol] → ADP [cytosol] + H+ [cytosol] + Phosphate [cytosol] + Salmochelin-S4 [periplasm]
   Genes: WP_012507203.1

72. Shikimate transport in via proton symport (periplasm) (SKMt2pp)
   H+ [periplasm] + Shikimate [periplasm] → H+ [cytosol] + Shikimate [cytosol]
   Genes: WP_012508747.1

73. Spermidine transport out via proton antiport (periplasm) (SPMDt3pp)
   Spermidine [cytosol] + H+ [periplasm] → H+ [cytosol] + Spermidine [periplasm]
   Genes: WP_012507873.1 and WP_041526675.1

74. L-valine transport via ABC system (periplasm) (VALabcpp)
   ATP [cytosol] + H2O [cytosol] + L-Valine [periplasm] → ADP [cytosol] + H+ [cytosol] + Phosphate [cytosol] + L-Valine [cytosol]
   Genes: (WP_012507298.1 and WP_012507300.1 and WP_012507301.1 and WP_012508542.1 and WP_012508706.1) or (WP_012507298.1 and WP_012508542.1 and WP_012508545.1 and WP_012508706.1 and WP_012508707.1)

75. Arsenate reversible transport via symport (periplasm) (ASO4rt2rpp)
   H+ [periplasm] + Arsenate [periplasm] ⇌ Arsenate [cytosol] + H+ [cytosol]

76. Arsenate transporter via sodium antiport (periplasm) (ASO4t4pp)
   Arsenate [cytosol] + Sodium [periplasm] → Sodium [cytosol] + Arsenate [periplasm]
   Genes: WP_012509473.1

77. D-carnitine outward transport (H+ antiport) (CRNDt2rpp)
   D-Carnitine [periplasm] + H+ [periplasm] ⇌ D-Carnitine [cytosol] + H+ [cytosol]
   Genes: WP_012508747.1

78. L-carnitine/D-carnitine antiporter (periplasm) (CRNt8pp)
   D-Carnitine [cytosol] + L-Carnitine [periplasm] → L-Carnitine [cytosol] + D-Carnitine [periplasm]

79. Glutathione export via ABC system (cytoplasm to periplasm) (GTHRDabc2pp)
   ATP [cytosol] + Reduced glutathione [cytosol] + H2O [cytosol] → ADP [cytosol] + H+ [cytosol] + Phosphate [cytosol] + Reduced glutathione [periplasm]
   Genes: WP_012507429.1

80. Reduced glutathione via ABC system (periplasm) (GTHRDabcpp)
   ATP [cytosol] + H2O [cytosol] + Reduced glutathione [periplasm] → ADP [cytosol] + Reduced glutathione [cytosol] + H+ [cytosol] + Phosphate [cytosol]

81. Indole transport via proton symport, irreversible (periplasm) (INDOLEt2pp)
   H+ [cytosol] + Indole [cytosol] → H+ [periplasm] + Indole [periplasm]
   Genes: WP_012506974.1 or (WP_012506974.1 and WP_012508398.1) or (WP_012507888.1 and WP_012508398.1) or (WP_012507205.1 and WP_012507888.1 and WP_012508398.1)

82. Indole transport via proton symport, reversible (periplasm) (INDOLEt2rpp)
   H+ [periplasm] + Indole [periplasm] ⇌ H+ [cytosol] + Indole [cytosol]

Genes: WP_012508747.1, WP_012509473.1, WP_012507271.1, WP_012507203.1, WP_012507429.1, WP_041526708.1, WP_012507298.1, WP_012507300.1, WP_012507301.1, WP_012508542.1, WP_012508706.1, WP_012508545.1, WP_012508707.1, WP_012506974.1, WP_012508398.1, WP_012507888.1, WP_012507205.1, WP_012509383.1, WP_012507206.1, WP_012507914.1, WP_012508602.1, WP_012506940.1, WP_012507243.1, WP_012506870.1, WP_012507052.1, WP_012508475.1, WP_012507994.1, WP_012508263.1, WP_012508687.1, WP_012507423.1, WP_012507873.1, WP_041526675.1